One subsystem of ecModel_batch_improved (Yeast-Species-GEMs, ec_Kluyveromyces_marxianus_GEM), a genome-scale metabolic model of Kluyveromyces marxianus: 20 reactions and 49 genes.

- ADP + GTP + H+ => P1-(5'-adenosyl),P4-(5'-guanosyl) tetraphosphate + phosphate in the cytoplasm. ATP adenylyltransferase (EC 2.7.7.5, 2.7.7.53), encoded by W0T264_KLUMD.
- GDP + GTP + H+ => P(1),P(4)-bis(5'-guanosyl) tetraphosphate + phosphate in the cytoplasm. ATP adenylyltransferase (EC 2.7.7.5, 2.7.7.53), encoded by W0T264_KLUMD.
- methanethiol + O-acetyl-L-homoserine => acetate + H+ + L-methionine in the cytoplasm. O-acetylhomoserine (thiol)-lyase (EC 2.5.1.47, 2.5.1.49), encoded by W0T8A1_KLUMD.
- ADP + H+ + sulphate => 5'-adenylyl sulfate + phosphate in the cytoplasm. sulfate adenylyltransferase (ADP) (EC 2.7.7.5, 2.7.7.53), encoded by W0T264_KLUMD.
- 5'-adenylyl sulfate + ATP + 6.3131e-05 prot_W0T7J3 => 3'-phospho-5'-adenylyl sulfate + ADP + H+ in the cytoplasm. adenylyl-sulfate kinase (No1), encoded by W0T7J3_KLUMD.
- 3'-phospho-5'-adenylyl sulfate + TRX1 => adenosine 3',5'-bismonophosphate + 2 H+ + sulphite + TRX1 disulphide in the cytoplasm. phosphoadenylyl-sulfate reductase (thioredoxin) (EC 1.8.4.8), encoded by W0TE88_KLUMD and W0TIY9_KLUMD.
- adenosine 3',5'-bismonophosphate + H2O => AMP + phosphate in the cytoplasm. 3',5'-bisphosphate nucleotidase (EC 3.1.3.7), encoded by W0TDX5_KLUMD.
- 5 H+ + 3 NADPH + sulphite => 3 H2O + hydrogen sulfide + 3 NADP(+) in the cytoplasm. sulfite reductase (NADPH2) (EC 1.8.1.2), encoded by W0TCH5_KLUMD and W0TBW6_KLUMD.
- hydrogen sulfide + O-acetyl-L-serine => acetate + H+ + L-cysteine in the cytoplasm. cysteine synthase (EC 2.5.1.47, 2.5.1.49), encoded by W0T8A1_KLUMD.
- L-cysteine + O-acetyl-L-homoserine => acetate + H+ + L-cystathionine in the cytoplasm. cystathionine gamma-synthase (EC 2.5.1.48), encoded by W0TEK2_KLUMD.
- hydrogen sulfide + O-acetyl-L-homoserine => acetate + H+ + L-homocysteine in the cytoplasm. O-acetylhomoserine (thiol)-lyase (EC 2.5.1.47, 2.5.1.49), encoded by W0T8A1_KLUMD.
- ATP + H+ + sulphate + 0.00018643 prot_W0TFG9 => 5'-adenylyl sulfate + diphosphate in the cytoplasm. sulfate adenylyltransferase (No1), encoded by W0TFG9_KLUMD.
- (R)-lactate [cytoplasm] + 2 ferricytochrome c [mitochondrion] => 2 ferrocytochrome c [mitochondrion] + pyruvate [cytoplasm]. (R)-lactate:ferricytochrome-c 2-oxidoreductase (EC 1.1.2.4, 1.1.99.-), encoded by (W0TBU7_KLUMD and W0TFC1_KLUMD) or (W0TC20_KLUMD and W0TBU7_KLUMD) or (W0TAD9_KLUMD and W0TBU7_KLUMD) or (W0T640_KLUMD and W0TBU7_KLUMD).
- ferrocytochrome c [mitochondrion] + 1.266 H+ [mitochondrion] + 0.25 oxygen [mitochondrion] => ferricytochrome c [mitochondrion] + 0.633 H+ [cytoplasm] + 0.5 H2O [mitochondrion]. ferrocytochrome-c:oxygen oxidoreductase (EC 1.9.3.1), encoded by (Kluyveromyces_marxianus@Seq_1574 and Kluyveromyces_marxianus@Seq_1888 and W0T508_KLUMD and W0TCG0_KLUMD and W0T8A3_KLUMD and W0TC02_KLUMD and W0TEN9_KLUMD and W0T3Z7_KLUMD and W0T8W6_KLUMD) or (Kluyveromyces_marxianus@Seq_1574 and Kluyveromyces_marxianus@Seq_1888 and W0TCG0_KLUMD and W0TBU7_KLUMD and W0TA28_KLUMD and W0T9H3_KLUMD and W0TD93_KLUMD and W0TA38_KLUMD and W0THT4_KLUMD and W0TGI5_KLUMD) or (Kluyveromyces_marxianus@Seq_1574 and Kluyveromyces_marxianus@Seq_1888 and W0TCG0_KLUMD and W0TBU7_KLUMD and W0TA28_KLUMD and W0T9H3_KLUMD and W0T9K0_KLUMD and W0TA38_KLUMD and W0THT4_KLUMD and W0TGI5_KLUMD) or (Kluyveromyces_marxianus@Seq_1574 and Kluyveromyces_marxianus@Seq_2881 and W0T508_KLUMD and W0TCG0_KLUMD and W0T8A3_KLUMD and W0TC02_KLUMD and W0TEN9_KLUMD and W0T3Z7_KLUMD and W0T8W6_KLUMD) or (Kluyveromyces_marxianus@Seq_1574 and Kluyveromyces_marxianus@Seq_2881 and W0TCG0_KLUMD and W0TBU7_KLUMD and W0TA28_KLUMD and W0T9H3_KLUMD and W0TD93_KLUMD and W0TA38_KLUMD and W0THT4_KLUMD and W0TGI5_KLUMD) or (Kluyveromyces_marxianus@Seq_1574 and Kluyveromyces_marxianus@Seq_2881 and W0TCG0_KLUMD and W0TBU7_KLUMD and W0TA28_KLUMD and W0T9H3_KLUMD and W0T9K0_KLUMD and W0TA38_KLUMD and W0THT4_KLUMD and W0TGI5_KLUMD) or (Kluyveromyces_marxianus@Seq_1574 and W0TIU0_KLUMD and W0T508_KLUMD and W0TCG0_KLUMD and W0T8A3_KLUMD and W0TC02_KLUMD and W0TEN9_KLUMD and W0T3Z7_KLUMD and W0T8W6_KLUMD) or (Kluyveromyces_marxianus@Seq_1574 and W0TIU0_KLUMD and W0TCG0_KLUMD and W0TBU7_KLUMD and W0TA28_KLUMD and W0T9H3_KLUMD and W0TD93_KLUMD and W0TA38_KLUMD and W0THT4_KLUMD and W0TGI5_KLUMD) or (Kluyveromyces_marxianus@Seq_1574 and W0TIU0_KLUMD and W0TCG0_KLUMD and W0TBU7_KLUMD and W0TA28_KLUMD and W0T9H3_KLUMD and W0T9K0_KLUMD and W0TA38_KLUMD and W0THT4_KLUMD and W0TGI5_KLUMD) or (Kluyveromyces_marxianus@Seq_1574 and W0TIU0_KLUMD and W0T508_KLUMD and W0TCG0_KLUMD and W0T8A3_KLUMD and W0TC02_KLUMD and W0TEN9_KLUMD and W0T3Z7_KLUMD and W0T8W6_KLUMD) or (Kluyveromyces_marxianus@Seq_1574 and W0TIU0_KLUMD and W0TCG0_KLUMD and W0TBU7_KLUMD and W0TA28_KLUMD and W0T9H3_KLUMD and W0TD93_KLUMD and W0TA38_KLUMD and W0THT4_KLUMD and W0TGI5_KLUMD) or (Kluyveromyces_marxianus@Seq_1574 and W0TIU0_KLUMD and W0TCG0_KLUMD and W0TBU7_KLUMD and W0TA28_KLUMD and W0T9H3_KLUMD and W0T9K0_KLUMD and W0TA38_KLUMD and W0THT4_KLUMD and W0TGI5_KLUMD) or (Kluyveromyces_marxianus@Seq_1574 and W0TIU0_KLUMD and W0T508_KLUMD and W0TCG0_KLUMD and W0T8A3_KLUMD and W0TC02_KLUMD and W0TEN9_KLUMD and W0T3Z7_KLUMD and W0T8W6_KLUMD) or (Kluyveromyces_marxianus@Seq_1574 and W0TIU0_KLUMD and W0TCG0_KLUMD and W0TBU7_KLUMD and W0TA28_KLUMD and W0T9H3_KLUMD and W0TD93_KLUMD and W0TA38_KLUMD and W0THT4_KLUMD and W0TGI5_KLUMD) or (Kluyveromyces_marxianus@Seq_1574 and W0TIU0_KLUMD and W0TCG0_KLUMD and W0TBU7_KLUMD and W0TA28_KLUMD and W0T9H3_KLUMD and W0T9K0_KLUMD and W0TA38_KLUMD and W0THT4_KLUMD and W0TGI5_KLUMD) or (Kluyveromyces_marxianus@Seq_1574 and Kluyveromyces_marxianus@Seq_4368 and W0T508_KLUMD and W0TCG0_KLUMD and W0T8A3_KLUMD and W0TC02_KLUMD and W0TEN9_KLUMD and W0T3Z7_KLUMD and W0T8W6_KLUMD) or (Kluyveromyces_marxianus@Seq_1574 and Kluyveromyces_marxianus@Seq_4368 and W0TCG0_KLUMD and W0TBU7_KLUMD and W0TA28_KLUMD and W0T9H3_KLUMD and W0TD93_KLUMD and W0TA38_KLUMD and W0THT4_KLUMD and W0TGI5_KLUMD) or (Kluyveromyces_marxianus@Seq_1574 and Kluyveromyces_marxianus@Seq_4368 and W0TCG0_KLUMD and W0TBU7_KLUMD and W0TA28_KLUMD and W0T9H3_KLUMD and W0T9K0_KLUMD and W0TA38_KLUMD and W0THT4_KLUMD and W0TGI5_KLUMD) or (Kluyveromyces_marxianus@Seq_1574 and Kluyveromyces_marxianus@Seq_760 and W0T508_KLUMD and W0TCG0_KLUMD and W0T8A3_KLUMD and W0TC02_KLUMD and W0TEN9_KLUMD and W0T3Z7_KLUMD and W0T8W6_KLUMD) or (Kluyveromyces_marxianus@Seq_1574 and Kluyveromyces_marxianus@Seq_760 and W0TCG0_KLUMD and W0TBU7_KLUMD and W0TA28_KLUMD and W0T9H3_KLUMD and W0TD93_KLUMD and W0TA38_KLUMD and W0THT4_KLUMD and W0TGI5_KLUMD) or (Kluyveromyces_marxianus@Seq_1574 and Kluyveromyces_marxianus@Seq_760 and W0TCG0_KLUMD and W0TBU7_KLUMD and W0TA28_KLUMD and W0T9H3_KLUMD and W0T9K0_KLUMD and W0TA38_KLUMD and W0THT4_KLUMD and W0TGI5_KLUMD) or (Kluyveromyces_marxianus@Seq_3318 and Kluyveromyces_marxianus@Seq_1888 and W0T508_KLUMD and W0TCG0_KLUMD and W0T8A3_KLUMD and W0TC02_KLUMD and W0TEN9_KLUMD and W0T3Z7_KLUMD and W0T8W6_KLUMD) or (Kluyveromyces_marxianus@Seq_3318 and Kluyveromyces_marxianus@Seq_1888 and W0TCG0_KLUMD and W0TBU7_KLUMD and W0TA28_KLUMD and W0T9H3_KLUMD and W0TD93_KLUMD and W0TA38_KLUMD and W0THT4_KLUMD and W0TGI5_KLUMD) or (Kluyveromyces_marxianus@Seq_3318 and Kluyveromyces_marxianus@Seq_1888 and W0TCG0_KLUMD and W0TBU7_KLUMD and W0TA28_KLUMD and W0T9H3_KLUMD and W0T9K0_KLUMD and W0TA38_KLUMD and W0THT4_KLUMD and W0TGI5_KLUMD) or (Kluyveromyces_marxianus@Seq_3318 and Kluyveromyces_marxianus@Seq_2881 and W0T508_KLUMD and W0TCG0_KLUMD and W0T8A3_KLUMD and W0TC02_KLUMD and W0TEN9_KLUMD and W0T3Z7_KLUMD and W0T8W6_KLUMD) or (Kluyveromyces_marxianus@Seq_3318 and Kluyveromyces_marxianus@Seq_2881 and W0TCG0_KLUMD and W0TBU7_KLUMD and W0TA28_KLUMD and W0T9H3_KLUMD and W0TD93_KLUMD and W0TA38_KLUMD and W0THT4_KLUMD and W0TGI5_KLUMD) or (Kluyveromyces_marxianus@Seq_3318 and Kluyveromyces_marxianus@Seq_2881 and W0TCG0_KLUMD and W0TBU7_KLUMD and W0TA28_KLUMD and W0T9H3_KLUMD and W0T9K0_KLUMD and W0TA38_KLUMD and W0THT4_KLUMD and W0TGI5_KLUMD) or (Kluyveromyces_marxianus@Seq_3318 and W0TIU0_KLUMD and W0T508_KLUMD and W0TCG0_KLUMD and W0T8A3_KLUMD and W0TC02_KLUMD and W0TEN9_KLUMD and W0T3Z7_KLUMD and W0T8W6_KLUMD) or (Kluyveromyces_marxianus@Seq_3318 and W0TIU0_KLUMD and W0TCG0_KLUMD and W0TBU7_KLUMD and W0TA28_KLUMD and W0T9H3_KLUMD and W0TD93_KLUMD and W0TA38_KLUMD and W0THT4_KLUMD and W0TGI5_KLUMD) or (Kluyveromyces_marxianus@Seq_3318 and W0TIU0_KLUMD and W0TCG0_KLUMD and W0TBU7_KLUMD and W0TA28_KLUMD and W0T9H3_KLUMD and W0T9K0_KLUMD and W0TA38_KLUMD and W0THT4_KLUMD and W0TGI5_KLUMD) or (Kluyveromyces_marxianus@Seq_3318 and W0TIU0_KLUMD and W0T508_KLUMD and W0TCG0_KLUMD and W0T8A3_KLUMD and W0TC02_KLUMD and W0TEN9_KLUMD and W0T3Z7_KLUMD and W0T8W6_KLUMD) or (Kluyveromyces_marxianus@Seq_3318 and W0TIU0_KLUMD and W0TCG0_KLUMD and W0TBU7_KLUMD and W0TA28_KLUMD and W0T9H3_KLUMD and W0TD93_KLUMD and W0TA38_KLUMD and W0THT4_KLUMD and W0TGI5_KLUMD) or (Kluyveromyces_marxianus@Seq_3318 and W0TIU0_KLUMD and W0TCG0_KLUMD and W0TBU7_KLUMD and W0TA28_KLUMD and W0T9H3_KLUMD and W0T9K0_KLUMD and W0TA38_KLUMD and W0THT4_KLUMD and W0TGI5_KLUMD) or (Kluyveromyces_marxianus@Seq_3318 and W0TIU0_KLUMD and W0T508_KLUMD and W0TCG0_KLUMD and W0T8A3_KLUMD and W0TC02_KLUMD and W0TEN9_KLUMD and W0T3Z7_KLUMD and W0T8W6_KLUMD) or (Kluyveromyces_marxianus@Seq_3318 and W0TIU0_KLUMD and W0TCG0_KLUMD and W0TBU7_KLUMD and W0TA28_KLUMD and W0T9H3_KLUMD and W0TD93_KLUMD and W0TA38_KLUMD and W0THT4_KLUMD and W0TGI5_KLUMD) or (Kluyveromyces_marxianus@Seq_3318 and W0TIU0_KLUMD and W0TCG0_KLUMD and W0TBU7_KLUMD and W0TA28_KLUMD and W0T9H3_KLUMD and W0T9K0_KLUMD and W0TA38_KLUMD and W0THT4_KLUMD and W0TGI5_KLUMD) or (Kluyveromyces_marxianus@Seq_3318 and Kluyveromyces_marxianus@Seq_4368 and W0T508_KLUMD and W0TCG0_KLUMD and W0T8A3_KLUMD and W0TC02_KLUMD and W0TEN9_KLUMD and W0T3Z7_KLUMD and W0T8W6_KLUMD) or (Kluyveromyces_marxianus@Seq_3318 and Kluyveromyces_marxianus@Seq_4368 and W0TCG0_KLUMD and W0TBU7_KLUMD and W0TA28_KLUMD and W0T9H3_KLUMD and W0TD93_KLUMD and W0TA38_KLUMD and W0THT4_KLUMD and W0TGI5_KLUMD) or (Kluyveromyces_marxianus@Seq_3318 and Kluyveromyces_marxianus@Seq_4368 and W0TCG0_KLUMD and W0TBU7_KLUMD and W0TA28_KLUMD and W0T9H3_KLUMD and W0T9K0_KLUMD and W0TA38_KLUMD and W0THT4_KLUMD and W0TGI5_KLUMD) or (Kluyveromyces_marxianus@Seq_3318 and Kluyveromyces_marxianus@Seq_760 and W0T508_KLUMD and W0TCG0_KLUMD and W0T8A3_KLUMD and W0TC02_KLUMD and W0TEN9_KLUMD and W0T3Z7_KLUMD and W0T8W6_KLUMD) or (Kluyveromyces_marxianus@Seq_3318 and Kluyveromyces_marxianus@Seq_760 and W0TCG0_KLUMD and W0TBU7_KLUMD and W0TA28_KLUMD and W0T9H3_KLUMD and W0TD93_KLUMD and W0TA38_KLUMD and W0THT4_KLUMD and W0TGI5_KLUMD) or (Kluyveromyces_marxianus@Seq_3318 and Kluyveromyces_marxianus@Seq_760 and W0TCG0_KLUMD and W0TBU7_KLUMD and W0TA28_KLUMD and W0T9H3_KLUMD and W0T9K0_KLUMD and W0TA38_KLUMD and W0THT4_KLUMD and W0TGI5_KLUMD) or (Kluyveromyces_marxianus@Seq_4807 and Kluyveromyces_marxianus@Seq_1888 and W0T508_KLUMD and W0TCG0_KLUMD and W0T8A3_KLUMD and W0TC02_KLUMD and W0TEN9_KLUMD and W0T3Z7_KLUMD and W0T8W6_KLUMD) or (Kluyveromyces_marxianus@Seq_4807 and Kluyveromyces_marxianus@Seq_1888 and W0TCG0_KLUMD and W0TBU7_KLUMD and W0TA28_KLUMD and W0T9H3_KLUMD and W0TD93_KLUMD and W0TA38_KLUMD and W0THT4_KLUMD and W0TGI5_KLUMD) or (Kluyveromyces_marxianus@Seq_4807 and Kluyveromyces_marxianus@Seq_1888 and W0TCG0_KLUMD and W0TBU7_KLUMD and W0TA28_KLUMD and W0T9H3_KLUMD and W0T9K0_KLUMD and W0TA38_KLUMD and W0THT4_KLUMD and W0TGI5_KLUMD) or (Kluyveromyces_marxianus@Seq_4807 and Kluyveromyces_marxianus@Seq_2881 and W0T508_KLUMD and W0TCG0_KLUMD and W0T8A3_KLUMD and W0TC02_KLUMD and W0TEN9_KLUMD and W0T3Z7_KLUMD and W0T8W6_KLUMD) or (Kluyveromyces_marxianus@Seq_4807 and Kluyveromyces_marxianus@Seq_2881 and W0TCG0_KLUMD and W0TBU7_KLUMD and W0TA28_KLUMD and W0T9H3_KLUMD and W0TD93_KLUMD and W0TA38_KLUMD and W0THT4_KLUMD and W0TGI5_KLUMD) or (Kluyveromyces_marxianus@Seq_4807 and Kluyveromyces_marxianus@Seq_2881 and W0TCG0_KLUMD and W0TBU7_KLUMD and W0TA28_KLUMD and W0T9H3_KLUMD and W0T9K0_KLUMD and W0TA38_KLUMD and W0THT4_KLUMD and W0TGI5_KLUMD) or (Kluyveromyces_marxianus@Seq_4807 and W0TIU0_KLUMD and W0T508_KLUMD and W0TCG0_KLUMD and W0T8A3_KLUMD and W0TC02_KLUMD and W0TEN9_KLUMD and W0T3Z7_KLUMD and W0T8W6_KLUMD) or (Kluyveromyces_marxianus@Seq_4807 and W0TIU0_KLUMD and W0TCG0_KLUMD and W0TBU7_KLUMD and W0TA28_KLUMD and W0T9H3_KLUMD and W0TD93_KLUMD and W0TA38_KLUMD and W0THT4_KLUMD and W0TGI5_KLUMD) or (Kluyveromyces_marxianus@Seq_4807 and W0TIU0_KLUMD and W0TCG0_KLUMD and W0TBU7_KLUMD and W0TA28_KLUMD and W0T9H3_KLUMD and W0T9K0_KLUMD and W0TA38_KLUMD and W0THT4_KLUMD and W0TGI5_KLUMD) or (Kluyveromyces_marxianus@Seq_4807 and W0TIU0_KLUMD and W0T508_KLUMD and W0TCG0_KLUMD and W0T8A3_KLUMD and W0TC02_KLUMD and W0TEN9_KLUMD and W0T3Z7_KLUMD and W0T8W6_KLUMD) or (Kluyveromyces_marxianus@Seq_4807 and W0TIU0_KLUMD and W0TCG0_KLUMD and W0TBU7_KLUMD and W0TA28_KLUMD and W0T9H3_KLUMD and W0TD93_KLUMD and W0TA38_KLUMD and W0THT4_KLUMD and W0TGI5_KLUMD) or (Kluyveromyces_marxianus@Seq_4807 and W0TIU0_KLUMD and W0TCG0_KLUMD and W0TBU7_KLUMD and W0TA28_KLUMD and W0T9H3_KLUMD and W0T9K0_KLUMD and W0TA38_KLUMD and W0THT4_KLUMD and W0TGI5_KLUMD) or (Kluyveromyces_marxianus@Seq_4807 and W0TIU0_KLUMD and W0T508_KLUMD and W0TCG0_KLUMD and W0T8A3_KLUMD and W0TC02_KLUMD and W0TEN9_KLUMD and W0T3Z7_KLUMD and W0T8W6_KLUMD) or (Kluyveromyces_marxianus@Seq_4807 and W0TIU0_KLUMD and W0TCG0_KLUMD and W0TBU7_KLUMD and W0TA28_KLUMD and W0T9H3_KLUMD and W0TD93_KLUMD and W0TA38_KLUMD and W0THT4_KLUMD and W0TGI5_KLUMD) or (Kluyveromyces_marxianus@Seq_4807 and W0TIU0_KLUMD and W0TCG0_KLUMD and W0TBU7_KLUMD and W0TA28_KLUMD and W0T9H3_KLUMD and W0T9K0_KLUMD and W0TA38_KLUMD and W0THT4_KLUMD and W0TGI5_KLUMD) or (Kluyveromyces_marxianus@Seq_4807 and Kluyveromyces_marxianus@Seq_4368 and W0T508_KLUMD and W0TCG0_KLUMD and W0T8A3_KLUMD and W0TC02_KLUMD and W0TEN9_KLUMD and W0T3Z7_KLUMD and W0T8W6_KLUMD) or (Kluyveromyces_marxianus@Seq_4807 and Kluyveromyces_marxianus@Seq_4368 and W0TCG0_KLUMD and W0TBU7_KLUMD and W0TA28_KLUMD and W0T9H3_KLUMD and W0TD93_KLUMD and W0TA38_KLUMD and W0THT4_KLUMD and W0TGI5_KLUMD) or (Kluyveromyces_marxianus@Seq_4807 and Kluyveromyces_marxianus@Seq_4368 and W0TCG0_KLUMD and W0TBU7_KLUMD and W0TA28_KLUMD and W0T9H3_KLUMD and W0T9K0_KLUMD and W0TA38_KLUMD and W0THT4_KLUMD and W0TGI5_KLUMD) or (Kluyveromyces_marxianus@Seq_4807 and Kluyveromyces_marxianus@Seq_760 and W0T508_KLUMD and W0TCG0_KLUMD and W0T8A3_KLUMD and W0TC02_KLUMD and W0TEN9_KLUMD and W0T3Z7_KLUMD and W0T8W6_KLUMD) or (Kluyveromyces_marxianus@Seq_4807 and Kluyveromyces_marxianus@Seq_760 and W0TCG0_KLUMD and W0TBU7_KLUMD and W0TA28_KLUMD and W0T9H3_KLUMD and W0TD93_KLUMD and W0TA38_KLUMD and W0THT4_KLUMD and W0TGI5_KLUMD) or (Kluyveromyces_marxianus@Seq_4807 and Kluyveromyces_marxianus@Seq_760 and W0TCG0_KLUMD and W0TBU7_KLUMD and W0TA28_KLUMD and W0T9H3_KLUMD and W0T9K0_KLUMD and W0TA38_KLUMD and W0THT4_KLUMD and W0TGI5_KLUMD).
- (R)-lactate + 2 ferricytochrome c => 2 ferrocytochrome c + pyruvate in the mitochondrion. (R)-lactate:ferricytochrome-c 2-oxidoreductase (EC 1.1.2.4, 1.1.99.-), encoded by W0TFC1_KLUMD and W0TBU7_KLUMD.
- 2 ferrocytochrome c [mitochondrion] + hydrogen peroxide [mitochondrion] + 2.7778e-07 prot_W0TBU7 [cytoplasm] + 2.7778e-07 prot_W0TFP1 [cytoplasm] => 2 ferricytochrome c [mitochondrion] + 2 H2O [mitochondrion]. ferrocytochrome-c:hydrogen-peroxide oxidoreductase (No1), encoded by W0TBU7_KLUMD and W0TFP1_KLUMD.
- (S)-lactate [cytoplasm] + 2 ferricytochrome c [mitochondrion] => 2 ferrocytochrome c [mitochondrion] + pyruvate [cytoplasm]. (S)-lactate:ferricytochrome-c 2-oxidoreductase (EC 1.1.2.3), encoded by W0TBU7_KLUMD and W0T5A6_KLUMD.
- 2 ferricytochrome c + 1.266 H+ + ubiquinol-6 => pmet_r_0439 in the mitochondrion. ubiquinol:ferricytochrome c reductase (arm), encoded by (Kluyveromyces_marxianus@Seq_1135 and W0TFW4_KLUMD and W0T4A3_KLUMD and W0T4N4_KLUMD and W0TBU7_KLUMD and W0T8X6_KLUMD and W0T7G1_KLUMD and W0TBV3_KLUMD) or (Kluyveromyces_marxianus@Seq_1516 and W0TFW4_KLUMD and W0T4A3_KLUMD and W0T4N4_KLUMD and W0TBU7_KLUMD and W0T8X6_KLUMD and W0T7G1_KLUMD and W0TBV3_KLUMD) or (W0TGH3_KLUMD and W0TFW4_KLUMD and W0T4A3_KLUMD and W0T4N4_KLUMD and W0TBU7_KLUMD and W0T8X6_KLUMD and W0T7G1_KLUMD and W0TBV3_KLUMD) or (W0TGH3_KLUMD and W0TFW4_KLUMD and W0T4A3_KLUMD and W0T4N4_KLUMD and W0TBU7_KLUMD and W0T8X6_KLUMD and W0T7G1_KLUMD and W0TBV3_KLUMD) or (Kluyveromyces_marxianus@Seq_4533 and W0TFW4_KLUMD and W0T4A3_KLUMD and W0T4N4_KLUMD and W0TBU7_KLUMD and W0T8X6_KLUMD and W0T7G1_KLUMD and W0TBV3_KLUMD).
- 2.6838e-06 prot_W0TBU7 [cytoplasm] + pmet_r_0439 [mitochondrion] + 2.6838e-06 prot_W0T4A3 [cytoplasm] + 2.6838e-06 prot_W0T4N4 [cytoplasm] + 2.6838e-06 prot_W0T7G1 [cytoplasm] + 2.6838e-06 prot_W0T8X6 [cytoplasm] + 2.6838e-06 prot_W0TBV3 [cytoplasm] + 2.6838e-06 prot_W0TFW4 [cytoplasm] => 2 ferrocytochrome c [mitochondrion] + 2.532 H+ [cytoplasm] + ubiquinone-6 [mitochondrion]. ubiquinol:ferricytochrome c reductase (No1), encoded by W0TFW4_KLUMD and W0T4A3_KLUMD and W0T4N4_KLUMD and W0TBU7_KLUMD and W0T8X6_KLUMD and W0T7G1_KLUMD and W0TBV3_KLUMD.
- 2.6838e-06 prot_W0TBU7 [cytoplasm] + pmet_r_0439 [mitochondrion] + 2.6838e-06 prot_W0T4A3 [cytoplasm] + 2.6838e-06 prot_W0T4N4 [cytoplasm] + 2.6838e-06 prot_W0T7G1 [cytoplasm] + 2.6838e-06 prot_W0T8X6 [cytoplasm] + 2.6838e-06 prot_W0TBV3 [cytoplasm] + 2.6838e-06 prot_W0TFW4 [cytoplasm] + 2.6838e-06 prot_W0TGH3 [cytoplasm] => 2 ferrocytochrome c [mitochondrion] + 2.532 H+ [cytoplasm] + ubiquinone-6 [mitochondrion]. ubiquinol:ferricytochrome c reductase (No2), encoded by W0TFW4_KLUMD and W0T4A3_KLUMD and W0T4N4_KLUMD and W0TBU7_KLUMD and W0T8X6_KLUMD and W0T7G1_KLUMD and W0TBV3_KLUMD.

Genes: W0TBU7_KLUMD, W0TFC1_KLUMD, W0TC20_KLUMD, W0TAD9_KLUMD, W0T640_KLUMD, W0T5A6_KLUMD, W0TDX5_KLUMD, W0T264_KLUMD, W0TEK2_KLUMD, W0T8A1_KLUMD, Kluyveromyces_marxianus@Seq_1574, Kluyveromyces_marxianus@Seq_1888, W0T508_KLUMD, W0TCG0_KLUMD, W0T8A3_KLUMD, W0TC02_KLUMD, W0TEN9_KLUMD, W0T3Z7_KLUMD, W0T8W6_KLUMD, W0TA28_KLUMD, W0T9H3_KLUMD, W0TD93_KLUMD, W0TA38_KLUMD, W0THT4_KLUMD, W0TGI5_KLUMD, W0T9K0_KLUMD, Kluyveromyces_marxianus@Seq_2881, W0TIU0_KLUMD, Kluyveromyces_marxianus@Seq_4368, Kluyveromyces_marxianus@Seq_760, Kluyveromyces_marxianus@Seq_3318, Kluyveromyces_marxianus@Seq_4807, W0TE88_KLUMD, W0TIY9_KLUMD, W0TCH5_KLUMD, W0TBW6_KLUMD, W0T7J3_KLUMD, W0TFP1_KLUMD, Kluyveromyces_marxianus@Seq_1135, W0TFW4_KLUMD, W0T4A3_KLUMD, W0T4N4_KLUMD, W0T8X6_KLUMD, W0T7G1_KLUMD, W0TBV3_KLUMD, Kluyveromyces_marxianus@Seq_1516, W0TGH3_KLUMD, Kluyveromyces_marxianus@Seq_4533, W0TFG9_KLUMD

Subsystem: Sulfur metabolism